Organism: Secale cereale
Source: MapMan bin assignment (PLAZA 5.0)

Outer envelope insertion system (3):
GWHGASIY027172, GWHGASIY038997, GWHGASIY036635

Outer envelope TOC system (10):
GWHGASIY001246 GWHGASIY002716 GWHGASIY018342 GWHGASIY019340 GWHGASIY025202 GWHGASIY036228 GWHGASIY036474 GWHGASIY037237 GWHGASIY037241 GWHGASIY038317

Inner envelope TIC system (21):
GWHGASIY009999, GWHGASIY040302, GWHGASIY017876, GWHGASIY017881, GWHGASIY004797, GWHGASIY009156, GWHGASIY035613, GWHGASIY001949, GWHGASIY007740, GWHGASIY001950, GWHGASIY009510, GWHGASIY013828, GWHGASIY008964, GWHGASIY021071, GWHGASIY016499, GWHGASIY013942, GWHGASIY034479, GWHGASIY031128, GWHGASIY017886, GWHGASIY009216, GWHGASIY026885

Inner envelope Sec2 post-import insertion system (5):
GWHGASIY003300 GWHGASIY019111 GWHGASIY026419 GWHGASIY026425 GWHGASIY043008

Thylakoid membrane Sec1 system (3):
GWHGASIY014891, GWHGASIY025632, GWHGASIY008540

Thylakoid membrane Tat system (4):
GWHGASIY039807, GWHGASIY001758, GWHGASIY014945, GWHGASIY028146

Thylakoid membrane SRP insertion system (8):
GWHGASIY007960, GWHGASIY019261, GWHGASIY019262, GWHGASIY029450, GWHGASIY031405, GWHGASIY035051, GWHGASIY036984, GWHGASIY036988

MapMan bin: Protein translocation > chloroplast
Identifier: 23.1
Parent bin: Protein translocation
Child terms with annotated genes: Protein translocation > chloroplast > outer envelope insertion system (3); Protein translocation > chloroplast > outer envelope TOC translocation system (10); Protein translocation > chloroplast > inner envelope TIC translocation system (21); Protein translocation > chloroplast > inner envelope Sec2 post-import insertion system (5); Protein translocation > chloroplast > thylakoid membrane Sec1 translocation system (3); Protein translocation > chloroplast > thylakoid membrane Tat translocation system (4); Protein translocation > chloroplast > thylakoid membrane SRP insertion system (8)
